CTP biosynthesis via de novo pathway in Amedibacterium intestinale

Class: Pyrimidine metabolism. Proteins placed by automatic annotation (unreviewed entries).

Sub-pathway: UDP from UMP (UMPK route)
Step 1 of 1: UMP kinase (EC 2.7.4.22). Genes: pyrH (Aargi30884_06920, A0A6N4TGA3)
  UMP + ATP = UDP + ADP [RHEA:24400]
